A KEGG organism pathway
Organism: Novosphingobium decolorationis (Prokaryotes > Bacteria > Alphaproteobacteria > Novosphingobium)
Derived from the reference map by orthology, which does not show that the pathway is active here.
Only part of this genome's gene assignments is listed here.

Reaction sequence 1:
1. Choline => Betaine aldehyde. Choline + Acceptor <=> Betaine aldehyde + Reduced acceptor (R01025, EC 1.1.99.1). Catalysed by choline dehydrogenase: betA (HT578_14865).
2. Betaine aldehyde => Betaine. Betaine aldehyde + NAD+ + H2O <=> Betaine + NADH + 2 H+ (R02565, EC 1.2.1.8). Catalysed by betaine-aldehyde dehydrogenase: HT578_07655, betB (HT578_14870). Alternatively: Betaine aldehyde + NADP+ + H2O <=> Betaine + NADPH + 2 H+ (R02566, EC 1.2.1.8). Catalysed by betaine-aldehyde dehydrogenase: HT578_07655, betB.

Reaction sequence 2 (genes listed for only part of it):
1. Tetrahydrofolate <=> 5,10-Methylenetetrahydrofolate. 5,10-Methylenetetrahydrofolate + Glycine + H2O <=> Tetrahydrofolate + L-Serine (R00945, EC 2.1.2.1). Catalysed by glycine hydroxymethyltransferase: HT578_01130.
2. 5,10-Methylenetetrahydrofolate <=> 5,10-Methenyltetrahydrofolate. 5,10-Methylenetetrahydrofolate + NADP+ <=> 5,10-Methenyltetrahydrofolate + NADPH (R01220, EC 1.5.1.5). Catalysed by methylenetetrahydrofolate dehydrogenase (NADP+) / methenyltetrahydrofolate cyclohydrolase: HT578_07790, folD (HT578_16690).
3. 5,10-Methenyltetrahydrofolate <=> 10-Formyltetrahydrofolate. 5,10-Methenyltetrahydrofolate + H2O <=> 10-Formyltetrahydrofolate + H+ (R01655, EC 3.5.4.9). Catalysed by methylenetetrahydrofolate dehydrogenase (NADP+) / methenyltetrahydrofolate cyclohydrolase: HT578_07790, folD.
4. 10-Formyltetrahydrofolate <=> Tetrahydrofolate. Reaction R00943.

Reaction sequence 3 (genes listed for only part of it):
1. L-Methionine => S-Adenosyl-L-methionine. Orthophosphate + Diphosphate + S-Adenosyl-L-methionine <=> ATP + L-Methionine + H2O (R00177, EC 2.5.1.6). Catalysed by S-adenosylmethionine synthetase: HT578_15215.
2. S-Adenosyl-L-methionine => S-Adenosyl-L-homocysteine. S-Adenosyl-L-methionine + DNA cytosine <=> S-Adenosyl-L-homocysteine + 5-Methylcytosine in DNA (R04858, EC 2.1.1.37). Catalysed by DNA (cytosine-5)-methyltransferase 1: HT578_11965.
3. S-Adenosyl-L-homocysteine => L-Homocysteine. S-Adenosyl-L-homocysteine + H2O <=> Adenosine + L-Homocysteine (R00192, EC 3.13.2.1). Catalysed by adenosylhomocysteinase: HT578_04210.
4. L-Serine + L-Homocysteine => L-Cystathionine. Reaction R01290.

Further reactions:
  5-Methyltetrahydrofolate <=> Tetrahydrofolate. 5-Methyltetrahydrofolate + L-Homocysteine <=> Tetrahydrofolate + L-Methionine (R00946, EC 2.1.1.13). Catalysed by 5-methyltetrahydrofolate--homocysteine methyltransferase: metH (HT578_16050), HT578_16060.
  Tetrahydrofolate <=> 5,10-Methylenetetrahydrofolate. [Protein]-S8-aminomethyldihydrolipoyllysine + Tetrahydrofolate <=> Dihydrolipoylprotein + 5,10-Methylenetetrahydrofolate + Ammonia (R04125, EC 2.1.2.10). Catalysed by glycine cleavage system T protein (aminomethyltransferase): gcvT (HT578_03275).
  5,10-Methylenetetrahydrofolate <=> Dihydrofolate. dUMP + 5,10-Methylenetetrahydrofolate <=> Dihydrofolate + dTMP (R02101, EC 2.1.1.45). Catalysed by thymidylate synthase: thyA (HT578_03970).
  Dihydrofolate <=> Tetrahydrofolate. Tetrahydrofolate + NAD+ <=> Dihydrofolate + NADH + H+ (R00936, EC 1.5.1.3). Catalysed by dihydrofolate reductase: HT578_12455.
  Dihydrofolate <=> Tetrahydrofolate. Tetrahydrofolate + NADP+ <=> Dihydrofolate + NADPH + H+ (R00939, EC 1.5.1.3). Catalysed by dihydrofolate reductase: HT578_12455.
  5,10-Methylenetetrahydrofolate => 5-Methyltetrahydrofolate. 5-Methyltetrahydrofolate + NAD+ <=> 5,10-Methylenetetrahydrofolate + NADH + H+ (R07168, EC 1.5.1.54). Catalysed by methylenetetrahydrofolate reductase (NADH): HT578_07780, metF (HT578_16065).
  5,10-Methenyltetrahydrofolate => Folinic acid. Folinic acid <=> 5,10-Methenyltetrahydrofolate + H2O (R02300, EC 2.1.2.10). Catalysed by glycine cleavage system T protein (aminomethyltransferase): gcvT.
  Folinic acid => 5,10-Methenyltetrahydrofolate. ATP + Folinic acid + H+ <=> ADP + Orthophosphate + 5,10-Methenyltetrahydrofolate (R02301, EC 6.3.3.2). Catalysed by 5-formyltetrahydrofolate cyclo-ligase: HT578_03930.
  5,10-Methenyltetrahydrofolate => Tetrahydrofolate. 5'-Phosphoribosylglycinamide + 5,10-Methenyltetrahydrofolate + H2O <=> 5'-Phosphoribosyl-N-formylglycinamide + Tetrahydrofolate (R04326, EC 2.1.2.2). Catalysed by phosphoribosylglycinamide formyltransferase 1: HT578_20090.
  10-Formyltetrahydrofolate => Tetrahydrofolate. 10-Formyltetrahydrofolate + H2O <=> Formate + Tetrahydrofolate (R00944, EC 3.5.1.10). Catalysed by formyltetrahydrofolate deformylase: purU (HT578_07785), purU (HT578_18670).
  10-Formyltetrahydrofolate <=> Tetrahydrofolate. 10-Formyltetrahydrofolate + 5'-Phosphoribosylglycinamide <=> Tetrahydrofolate + 5'-Phosphoribosyl-N-formylglycinamide (R04325, EC 2.1.2.2). Catalysed by phosphoribosylglycinamide formyltransferase 1: HT578_20090.
  10-Formyltetrahydrofolate <=> Tetrahydrofolate. 10-Formyltetrahydrofolate + 1-(5'-Phosphoribosyl)-5-amino-4-imidazolecarboxamide <=> Tetrahydrofolate + 1-(5'-Phosphoribosyl)-5-formamido-4-imidazolecarboxamide (R04560, EC 2.1.2.3). Catalysed by phosphoribosylaminoimidazolecarboxamide formyltransferase / IMP cyclohydrolase: purH (HT578_12115).
  Folate => Tetrahydrofolate. Tetrahydrofolate + 2 NAD+ <=> Folate + 2 NADH + 2 H+ (R00937, EC 1.5.1.3). Catalysed by dihydrofolate reductase: HT578_12455.
  Folate => Tetrahydrofolate. Tetrahydrofolate + 2 NADP+ <=> Folate + 2 NADPH + 2 H+ (R00940, EC 1.5.1.3). Catalysed by dihydrofolate reductase: HT578_12455.
  Folate <=> Dihydrofolate. Dihydrofolate + NAD+ <=> Folate + NADH + H+ (R02235, EC 1.5.1.3). Catalysed by dihydrofolate reductase: HT578_12455.
  Folate <=> Dihydrofolate. Dihydrofolate + NADP+ <=> Folate + NADPH + H+ (R02236, EC 1.5.1.3). Catalysed by dihydrofolate reductase: HT578_12455.

Other genes on the map:
  gcvPA (HT578_03265): aminomethyl-transferring glycine dehydrogenase subunit GcvPA [K00282; EC 1.4.4.2]
  gcvPB (HT578_03260): aminomethyl-transferring glycine dehydrogenase subunit GcvPB [K00283; EC 1.4.4.2]
  lpdA (HT578_01630): dihydrolipoyl dehydrogenase [K00382; EC 1.8.1.4]
  HT578_14770: dihydrolipoyl dehydrogenase [K00382; EC 1.8.1.4]
  lpdA (HT578_19425): dihydrolipoyl dehydrogenase [K00382; EC 1.8.1.4]
  gcvH (HT578_03270): glycine cleavage system H protein [K02437]

The pathway described above: One carbon pool by folate - Novosphingobium decolorationis
KEGG pathway ndr00670
Class: Metabolism > Metabolism of cofactors and vitamins

Modules complete in this genome:
  Tetrahydrofolate biosynthesis, GTP => THF (M00126)
  Betaine biosynthesis, choline => betaine (M00555)
  Glycine cleavage system (M00621)
